Propanoate degradation in Xanthomonas campestris pv. campestris str. ATCC 33913

Class: Organic acid metabolism. Proteins placed by automatic annotation (unreviewed entries).

Member: aconitate hydratase (EC 4.2.1.3); 2-methylisocitrate dehydratase (EC 4.2.1.99). Genes: acnB (XCC1863, Q8P9K0)
  citrate = D-threo-isocitrate [RHEA:10336]
  (2S,3R)-3-hydroxybutane-1,2,3-tricarboxylate = 2-methyl-cis-aconitate + H2O [RHEA:17941]
Member: methylisocitrate lyase (EC 4.1.3.30). Genes: prpB (XCC1031, Q8PBT8)
  (2S,3R)-3-hydroxybutane-1,2,3-tricarboxylate = pyruvate + succinate [RHEA:16809]
